A KEGG organism pathway
Organism: Ostrinia furnacalis (Asian corn borer) (Eukaryotes > Animals > Insects > Lepidoptera)
Genes are placed on KEGG's reference pathway by orthology. The organism may not use every step.

## Reaction sequence 1
(1) L-Methionine => S-Adenosyl-L-methionine. Orthophosphate + Diphosphate + S-Adenosyl-L-methionine <=> ATP + L-Methionine + H2O (R00177, EC 2.5.1.6). Catalysed by S-adenosylmethionine synthetase: Sam-S (114357084).
(2) S-Adenosyl-L-methionine => S-Adenosyl-L-homocysteine. S-Adenosyl-L-methionine + DNA cytosine <=> S-Adenosyl-L-homocysteine + 5-Methylcytosine in DNA (R04858, EC 2.1.1.37). Catalysed by DNA (cytosine-5)-methyltransferase 1: Dnmt1 (114362363).
(3) S-Adenosyl-L-homocysteine => L-Homocysteine. S-Adenosyl-L-homocysteine + H2O <=> Adenosine + L-Homocysteine (R00192, EC 3.13.2.1). Catalysed by adenosylhomocysteinase: Ahcy (114354506).
(4) L-Serine + L-Homocysteine => L-Cystathionine. L-Serine + L-Homocysteine <=> L-Cystathionine + H2O (R01290, EC 4.2.1.22). Catalysed by cystathionine beta-synthase: 114351865, 114351903.

## Reaction sequence 2 (genes listed for only part of it)
(1) L-Methionine => S-Adenosyl-L-methionine. Reaction R00177 (Sam-S), as in step 1 of reaction sequence 1.
(2) S-Adenosyl-L-methionine => S-Adenosylmethioninamine. S-Adenosyl-L-methionine + H+ <=> S-Adenosylmethioninamine + CO2 (R00178, EC 4.1.1.50). Catalysed by S-adenosylmethionine decarboxylase: SamDC (114357791).
(3) S-Adenosylmethioninamine => 5'-Methylthioadenosine. S-Adenosylmethioninamine + Putrescine <=> 5'-Methylthioadenosine + Spermidine (R01920, EC 2.5.1.16). Catalysed by spermidine synthase: SpdS (114358190).
(4) 5'-Methylthioadenosine => 5-Methylthio-D-ribose. Reaction R01401. No gene is listed for this step.
(5) 5-Methylthio-D-ribose => S-Methyl-5-thio-D-ribose 1-phosphate. Reaction R04143. No gene is listed for this step.
* Alternative to steps 4-5: 5'-Methylthioadenosine => S-Methyl-5-thio-D-ribose 1-phosphate. 5'-Methylthioadenosine + Orthophosphate <=> Adenine + S-Methyl-5-thio-D-ribose 1-phosphate (R01402, EC 2.4.2.28). Catalysed by 5'-methylthioadenosine phosphorylase: 114351766.
(6) S-Methyl-5-thio-D-ribose 1-phosphate <=> S-Methyl-5-thio-D-ribulose 1-phosphate (R04420, EC 5.3.1.23). Catalysed by methylthioribose-1-phosphate isomerase: 114361839.
(7) S-Methyl-5-thio-D-ribulose 1-phosphate => 2,3-Diketo-5-methylthiopentyl-1-phosphate. S-Methyl-5-thio-D-ribulose 1-phosphate <=> 2,3-Diketo-5-methylthiopentyl-1-phosphate + H2O (R07392, EC 4.2.1.109). Catalysed by methylthioribulose-1-phosphate dehydratase: 114354380.
(8) 2,3-Diketo-5-methylthiopentyl-1-phosphate => 2-Hydroxy-3-keto-5-methylthiopentenyl-1-phosphate. Reaction R07393. No gene is listed for this step.
(9) 2-Hydroxy-3-keto-5-methylthiopentenyl-1-phosphate => 1,2-Dihydroxy-5-(methylthio)pent-1-en-3-one. Reaction R07394. No gene is listed for this step.
(10) 1,2-Dihydroxy-5-(methylthio)pent-1-en-3-one => 4-Methylthio-2-oxobutanoic acid. 1,2-Dihydroxy-5-(methylthio)pent-1-en-3-one + Oxygen <=> 4-Methylthio-2-oxobutanoic acid + Formate (R07364, EC 1.13.11.54). Catalysed by 1,2-dihydroxy-3-keto-5-methylthiopentene dioxygenase: 114350124, 114350145.
(11) 4-Methylthio-2-oxobutanoic acid => L-Methionine. 4-Methylthio-2-oxobutanoic acid + L-Glutamate <=> L-Methionine + 2-Oxoglutarate (R07396, EC 2.6.1.5). Catalysed by tyrosine aminotransferase: 114354437, 114354443.

## Further reactions
* L-Cystathionine => L-Homocysteine. L-Cystathionine + H2O <=> L-Homocysteine + Ammonia + Pyruvate (R01286, EC 4.4.1.13). Catalysed by kynurenine---oxoglutarate transaminase / cysteine-S-conjugate beta-lyase / glutamine---phenylpyruvate transaminase: Kyat (114356796).
* L-Cystathionine <=> L-Cysteine. L-Cystathionine + H2O <=> L-Cysteine + Ammonia + 2-Oxobutanoate (R01001, EC 4.4.1.1). Catalysed by cystathionine gamma-lyase: Cth (114351744).
* O-Acetyl-L-serine + Hydrogen sulfide => L-Cysteine. O-Acetyl-L-serine + Hydrogen sulfide <=> L-Cysteine + Acetate (R00897, EC 2.5.1.47). Catalysed by cysteine synthase: 114365597.
* S-Adenosyl-L-methionine => S-Adenosyl-L-homocysteine. S-Adenosyl-L-methionine + Glycine <=> S-Adenosyl-L-homocysteine + Sarcosine (R00367, EC 2.1.1.20). Catalysed by glycine N-methyltransferase: 114356235.
* S-Adenosylmethioninamine => 5'-Methylthioadenosine. S-Adenosylmethioninamine + Spermidine <=> 5'-Methylthioadenosine + Spermine (R02869, EC 2.5.1.22). Catalysed by spermine synthase: Sms (114360753).
* 1,2-Dihydroxy-5-(methylthio)pent-1-en-3-one => 3-(Methylthio)propanoate. 1,2-Dihydroxy-5-(methylthio)pent-1-en-3-one + Oxygen <=> 3-(Methylthio)propanoate + Formate + CO (R07363, EC 1.13.11.53). Catalysed by 1,2-dihydroxy-3-keto-5-methylthiopentene dioxygenase: 114350124, 114350145.
* L-Homocysteine => L-Methionine. S-Methyl-L-methionine + L-Homocysteine <=> 2 L-Methionine (R11063, EC 2.1.1.10). Catalysed by homocysteine S-methyltransferase: 114354552, 114361762.
* 2-Oxobutanoate <=> (S)-2-Aminobutanoate. (S)-2-Aminobutanoate + 2-Oxoglutarate <=> 2-Oxobutanoate + L-Glutamate (R10991, EC 2.6.1.42). Catalysed by branched-chain amino acid aminotransferase: Bcat (114349913).
* (S)-2-Aminobutanoate => gamma-L-Glutamyl-L-2-aminobutyrate. ATP + L-Glutamate + (S)-2-Aminobutanoate <=> ADP + Orthophosphate + gamma-L-Glutamyl-L-2-aminobutyrate (R10993, EC 6.3.2.2). Catalysed by glutamate---cysteine ligase catalytic subunit: Gclc (114363540); glutamate---cysteine ligase regulatory subunit: Gclm (114357351).
* gamma-L-Glutamyl-L-2-aminobutyrate => Ophthalmate. ATP + gamma-L-Glutamyl-L-2-aminobutyrate + Glycine <=> ADP + Orthophosphate + Ophthalmate (R10994, EC 6.3.2.3). Catalysed by glutathione synthase: 114364085.
* 2-Oxobutanoate <=> (S)-2-Aminobutanoate. L-Alanine + 2-Oxobutanoate <=> Pyruvate + (S)-2-Aminobutanoate (R10992, EC 2.6.1.44). Catalysed by alanine-glyoxylate transaminase / (R)-3-amino-2-methylpropionate-pyruvate transaminase: 114356349.
* L-Cysteine <=> Pyruvate. L-Cysteine + H2O <=> Hydrogen sulfide + Pyruvate + Ammonia (R00782, EC 4.4.1.1, 4.4.1.13). Catalysed by kynurenine---oxoglutarate transaminase / cysteine-S-conjugate beta-lyase / glutamine---phenylpyruvate transaminase: Kyat; cystathionine gamma-lyase: Cth.
* L-Cysteine => 3-Sulfino-L-alanine. L-Cysteine + Oxygen <=> 3-Sulfino-L-alanine (R00893, EC 1.13.11.20). Catalysed by cysteine dioxygenase: 114364370.
* 3-Sulfino-L-alanine => 3-Sulfinylpyruvate. 3-Sulfino-L-alanine + 2-Oxoglutarate <=> 3-Sulfinylpyruvate + L-Glutamate (R02619, EC 2.6.1.1). Catalysed by aspartate aminotransferase, cytoplasmic: Got1 (114350930); aspartate aminotransferase, mitochondrial: Got2 (114349626).
* Mercaptopyruvate => 3-Mercaptolactate. 3-Mercaptolactate + NAD+ <=> Mercaptopyruvate + NADH + H+ (R03104, EC 1.1.1.27). Catalysed by L-lactate dehydrogenase: Ldh (114352901), 114352903.
* L-Cysteine <=> Mercaptopyruvate. L-Cysteine + 2-Oxoglutarate <=> Mercaptopyruvate + Glutamate (R00896, EC 2.6.1.1). Catalysed by aspartate aminotransferase, cytoplasmic: Got1; aspartate aminotransferase, mitochondrial: Got2.
* L-Cysteate <=> 3-Sulfopyruvate. L-Cysteate + 2-Oxoglutarate <=> 3-Sulfopyruvate + L-Glutamate (R02433, EC 2.6.1.1). Catalysed by aspartate aminotransferase, cytoplasmic: Got1; aspartate aminotransferase, mitochondrial: Got2.
* L-Cystine => Thiocysteine. L-Cystine + H2O <=> Pyruvate + Ammonia + Thiocysteine (R02408, EC 4.4.1.1, 4.4.1.13). Catalysed by kynurenine---oxoglutarate transaminase / cysteine-S-conjugate beta-lyase / glutamine---phenylpyruvate transaminase: Kyat; cystathionine gamma-lyase: Cth.
* O-Phospho-L-serine <=> 3-Phosphonooxypyruvate. O-Phospho-L-serine + 2-Oxoglutarate <=> 3-Phosphonooxypyruvate + L-Glutamate (R04173, EC 2.6.1.52). Catalysed by phosphoserine aminotransferase: Psat1 (114352066).
* 3-Phosphonooxypyruvate <=> 3-Phospho-D-glycerate. 3-Phospho-D-glycerate + NAD+ <=> 3-Phosphonooxypyruvate + NADH + H+ (R01513, EC 1.1.1.95). Catalysed by D-3-phosphoglycerate dehydrogenase / 2-oxoglutarate reductase: 114366533.
* O-Phospho-L-serine => L-Cysteine. O-Phospho-L-serine + Hydrogen sulfide <=> L-Cysteine + Orthophosphate (R07274, EC 2.5.1.47). Catalysed by cysteine synthase: 114365597.
* (2R)-3-Sulfolactate <=> 3-Sulfopyruvate. (2R)-3-Sulfolactate + NAD+ <=> 3-Sulfopyruvate + NADH + H+ (R07136, EC 1.1.1.37). Catalysed by malate dehydrogenase: Mdh1 (114356025); malate dehydrogenase: Mdh2 (114352534), 114352537, 114352942, 114353110, 114361275, 114362345, 114362360, 114362774.

Name of this pathway: Cysteine and methionine metabolism - Ostrinia furnacalis (Asian corn borer)
KEGG pathway ofu00270
Class: Metabolism > Amino acid metabolism

Cysteine and methionine are sulfur-containing amino acids. Cysteine is synthesized from serine through different pathways in different organism groups. In bacteria and plants, cysteine is converted from serine (via acetylserine) by transfer of hydrogen sulfide. In animals, methionine-derived homocysteine is used as sulfur source and its condensation product with serine (cystathionine) is converted to cysteine. Cysteine is metabolized to pyruvate in multiple routes. Methionine is an essential amino acid, which animals cannot synthesize. In bacteria and plants, methionine is synthesized from aspartate. S-Adenosylmethionine (SAM), synthesized from methionine and ATP, is a methyl group donor in many important transfer reactions including DNA methylation for regulation of gene expression. SAM may also be used to regenerate methionine in the methionine salvage pathway.

## Modules complete in this genome
* Methionine degradation (M00035)
* Cysteine biosynthesis, homocysteine + serine => cysteine (M00338)
